Mismatch repair - Ureaplasma parvum serovar 3 ATCC 700970
KEGG pathway uur03430
Organism: Ureaplasma parvum serovar 3 ATCC 700970 (Prokaryotes > Bacteria > Mycoplasmatota > Ureaplasma)
Genes are placed on KEGG's reference pathway by orthology. The organism may not use every step.
Class: Genetic Information Processing > Replication and repair

Genes:
  lig (UU121): DNA ligase [K01972; EC 6.5.1.2]
  dnaE (UU415): DNA polymerase III alpha chain 2 [K02337; EC 2.7.7.7]
  dnaN (UU079): DNA pol III beta chain [K02338; EC 2.7.7.7]
  UU328: unique hypothetical [K02340; EC 2.7.7.7]
  dnaH (UU019): DNA polymerase III delta subunit [K02341; EC 2.7.7.7]
  dnaX (UU087): DNA polymerase III gamma-tau subunit [K02343; EC 2.7.7.7]
  ssb (UU553): single-strand binding protein [K03111]
  uvrD (UU501): DNA helicase II [K03657; EC 5.6.2.4]
  polC (UU377): DNA polymerase III alpha chain 1 [K03763; EC 2.7.7.7]
